# Citrate cycle (TCA cycle) - Suttonella sp. R2A3
KEGG pathway sutr00020
Organism: Suttonella sp. R2A3 (Prokaryotes > Bacteria > other Gammaproteobacteria > Suttonella)
Derived from the reference map by orthology, which does not show that the pathway is active here.
Class: Metabolism > Carbohydrate metabolism

The citrate cycle (TCA cycle, Krebs cycle) is an important aerobic pathway for the final steps of the oxidation of carbohydrates and fatty acids. The cycle starts with acetyl-CoA, the activated form of acetate, derived from glycolysis and pyruvate oxidation for carbohydrates and from beta oxidation of fatty acids. The two-carbon acetyl group in acetyl-CoA is transferred to the four-carbon compound of oxaloacetate to form the six-carbon compound of citrate. In a series of reactions two carbons in citrate are oxidized to CO2 and the reaction pathway supplies NADH for use in the oxidative phosphorylation and other metabolic processes. The pathway also supplies important precursor metabolites including 2-oxoglutarate. At the end of the cycle the remaining four-carbon part is transformed back to oxaloacetate. According to the genome sequence data, many organisms seem to lack genes for the full cycle, but contain genes for specific segments.

Citrate cycle (TCA cycle, Krebs cycle) (module M00009, complete in this genome)
1. Acetyl-CoA + Oxaloacetate <=> Citrate. Citrate + CoA <=> Acetyl-CoA + H2O + Oxaloacetate (R00351, EC 2.3.3.1, 2.3.3.5). Catalysed by citrate synthase: L0B52_02905; 2-methylcitrate synthase: prpC (L0B52_05425).
2. Citrate <=> Isocitrate. Citrate <=> cis-Aconitate + H2O (R01325, EC 4.2.1.3). Catalysed by aconitate hydratase: acnA (L0B52_07615). Then: Isocitrate <=> cis-Aconitate + H2O (R01900, EC 4.2.1.3). Catalysed by aconitate hydratase: acnA. Alternatively: Citrate <=> Isocitrate (R01324, EC 4.2.1.3). Catalysed by aconitate hydratase: acnA.
3. Isocitrate => 2-Oxoglutarate. Isocitrate + NADP+ <=> Oxalosuccinate + NADPH + H+ (R01899, EC 1.1.1.42). Catalysed by isocitrate dehydrogenase: icd (L0B52_09220). Then: Oxalosuccinate <=> 2-Oxoglutarate + CO2 (R00268, EC 1.1.1.42). Catalysed by isocitrate dehydrogenase: icd. Alternatively: Isocitrate + NADP+ <=> 2-Oxoglutarate + CO2 + NADPH + H+ (R00267, EC 1.1.1.42). Catalysed by isocitrate dehydrogenase: icd.
4. 2-Oxoglutarate + Enzyme N6-(lipoyl)lysine => [Dihydrolipoyllysine-residue succinyltransferase] S-succinyldihydrolipoyllysine. 2-Oxoglutarate + Thiamin diphosphate <=> 3-Carboxy-1-hydroxypropyl-ThPP + CO2 (R00621, EC 1.2.4.2). Catalysed by 2-oxoglutarate dehydrogenase E1 component: L0B52_03645. Then: 3-Carboxy-1-hydroxypropyl-ThPP + Enzyme N6-(lipoyl)lysine <=> [Dihydrolipoyllysine-residue succinyltransferase] S-succinyldihydrolipoyllysine + Thiamin diphosphate (R03316, EC 1.2.4.2). Catalysed by 2-oxoglutarate dehydrogenase E1 component: L0B52_03645. Alternatively: 2-Oxoglutarate + Enzyme N6-(lipoyl)lysine <=> [Dihydrolipoyllysine-residue succinyltransferase] S-succinyldihydrolipoyllysine + CO2 (R01700, EC 1.2.4.2). Catalysed by 2-oxoglutarate dehydrogenase E1 component: L0B52_03645.
5. [Dihydrolipoyllysine-residue succinyltransferase] S-succinyldihydrolipoyllysine <=> Succinyl-CoA + Enzyme N6-(dihydrolipoyl)lysine. Succinyl-CoA + Enzyme N6-(dihydrolipoyl)lysine <=> CoA + [Dihydrolipoyllysine-residue succinyltransferase] S-succinyldihydrolipoyllysine (R02570, EC 2.3.1.61). Catalysed by 2-oxoglutarate dehydrogenase E2 component (dihydrolipoamide succinyltransferase): sucB (L0B52_03640).
6. Enzyme N6-(dihydrolipoyl)lysine <=> Enzyme N6-(lipoyl)lysine. Enzyme N6-(dihydrolipoyl)lysine + NAD+ <=> Enzyme N6-(lipoyl)lysine + NADH + H+ (R07618, EC 1.8.1.4). Catalysed by dihydrolipoyl dehydrogenase: lpdA (L0B52_03635), lpdA (L0B52_03905).
7. Succinyl-CoA <=> Succinate. ATP + Succinate + CoA <=> ADP + Orthophosphate + Succinyl-CoA (R00405, EC 6.2.1.5). Catalysed by succinyl-CoA synthetase alpha subunit: sucD (L0B52_07455); succinyl-CoA synthetase beta subunit: sucC (L0B52_07450).
8. Succinate <=> Fumarate. Quinone + Succinate <=> Hydroquinone + Fumarate (R02164, EC 1.3.5.1). Catalysed by succinate dehydrogenase flavoprotein subunit: sdhA (L0B52_08030); succinate dehydrogenase iron-sulfur subunit: L0B52_08035; succinate dehydrogenase cytochrome b subunit: sdhC (L0B52_08020); succinate dehydrogenase membrane anchor subunit: sdhD (L0B52_08025); succinate dehydrogenase flavoprotein subunit: frdA (L0B52_03425); succinate dehydrogenase iron-sulfur subunit: L0B52_03430; succinate dehydrogenase subunit C: L0B52_03435; succinate dehydrogenase subunit D: L0B52_03440.
9. Fumarate <=> (S)-Malate. (S)-Malate <=> Fumarate + H2O (R01082, EC 4.2.1.2). Catalysed by fumarate hydratase, class II: fumC (L0B52_09205).
10. (S)-Malate <=> Oxaloacetate. (S)-Malate + NAD+ <=> Oxaloacetate + NADH + H+ (R00342, EC 1.1.1.37). Catalysed by malate dehydrogenase: L0B52_09170.

Pyruvate oxidation, pyruvate => acetyl-CoA (module M00307, complete in this genome)
1. Pyruvate + Thiamin diphosphate => 2-(alpha-Hydroxyethyl)thiamine diphosphate. Pyruvate + Thiamin diphosphate <=> 2-(alpha-Hydroxyethyl)thiamine diphosphate + CO2 (R00014, EC 1.2.4.1). Catalysed by pyruvate dehydrogenase E1 component: aceE (L0B52_00740).
2. 2-(alpha-Hydroxyethyl)thiamine diphosphate + Enzyme N6-(lipoyl)lysine <=> [Dihydrolipoyllysine-residue acetyltransferase] S-acetyldihydrolipoyllysine + Thiamin diphosphate (R03270, EC 1.2.4.1). Catalysed by pyruvate dehydrogenase E1 component: aceE.
3. [Dihydrolipoyllysine-residue acetyltransferase] S-acetyldihydrolipoyllysine <=> Acetyl-CoA + Enzyme N6-(dihydrolipoyl)lysine. Acetyl-CoA + Enzyme N6-(dihydrolipoyl)lysine <=> CoA + [Dihydrolipoyllysine-residue acetyltransferase] S-acetyldihydrolipoyllysine (R02569, EC 2.3.1.12). Catalysed by pyruvate dehydrogenase E2 component (dihydrolipoyllysine-residue acetyltransferase): aceF (L0B52_00745).
- Alternative to steps 1-3: Pyruvate => Acetyl-CoA. Pyruvate + CoA + NAD+ <=> Acetyl-CoA + CO2 + NADH + H+ (R00209, EC 1.2.1.104). Catalysed by pyruvate dehydrogenase E1 component: aceE; dihydrolipoyl dehydrogenase: lpdA; pyruvate dehydrogenase E2 component (dihydrolipoyllysine-residue acetyltransferase): aceF.
4. Enzyme N6-(dihydrolipoyl)lysine <=> Enzyme N6-(lipoyl)lysine. Reaction R07618 (lpdA), as in step 6 of module M00009.

Further reactions
- Oxaloacetate => Phosphoenolpyruvate. ATP + Oxaloacetate <=> ADP + Phosphoenolpyruvate + CO2 (R00341, EC 4.1.1.49). Catalysed by phosphoenolpyruvate carboxykinase (ATP): pckA (L0B52_01520).

Compounds on the reference map, across all species
Pyruvate; Acetyl-CoA; 2-Oxoglutarate; Oxaloacetate; Succinate; Thiamin diphosphate; Phosphoenolpyruvate; Succinyl-CoA; Fumarate; (S)-Malate; Citrate; Isocitrate; cis-Aconitate; 2-(alpha-Hydroxyethyl)thiamine diphosphate; Oxalosuccinate; 3-Carboxy-1-hydroxypropyl-ThPP; Enzyme N6-(lipoyl)lysine; Enzyme N6-(dihydrolipoyl)lysine; [Dihydrolipoyllysine-residue succinyltransferase] S-succinyldihydrolipoyllysine; [Dihydrolipoyllysine-residue acetyltransferase] S-acetyldihydrolipoyllysine

Modules complete in this genome
- Citrate cycle, first carbon oxidation, oxaloacetate => 2-oxoglutarate (M00010)
- Citrate cycle, second carbon oxidation, 2-oxoglutarate => oxaloacetate (M00011)
- Gluconeogenesis, oxaloacetate => fructose-6P (M00003)
- Citrate cycle (TCA cycle, Krebs cycle) (M00009)
- Pyruvate oxidation, pyruvate => acetyl-CoA (M00307)
- Methylcitrate cycle (M00982)

Related pathways
- Glycolysis / Gluconeogenesis; Ascorbate and aldarate metabolism; Fatty acid biosynthesis; Fatty acid degradation; Oxidative phosphorylation; Arginine biosynthesis; Alanine, aspartate and glutamate metabolism; Valine, leucine and isoleucine degradation; Tyrosine metabolism; D-Amino acid metabolism; Glyoxylate and dicarboxylate metabolism
